# Cyanoamino acid metabolism - Microbacterium azadirachtae
KEGG pathway maza00460
Organism: Microbacterium azadirachtae (Prokaryotes > Bacteria > Actinomycetota > Microbacterium)
Projected from a reference pathway through KEGG orthologs, so not all of it need apply to this organism.
Class: Metabolism > Metabolism of other amino acids

Reactions
L-Asparagine => L-Aspartate. L-Asparagine + H2O <=> L-Aspartate + Ammonia (R00485, EC 3.5.1.1). Catalysed by L-asparaginase: NFX31_13105.
Dhurrin => (S)-4-Hydroxymandelonitrile. Dhurrin + H2O <=> (S)-4-Hydroxymandelonitrile + beta-D-Glucose (R10035, EC 3.2.1.21). Catalysed by beta-glucosidase: NFX31_10565, NFX31_14680, NFX31_15275, NFX31_01425; beta-glucosidase: NFX31_07485, NFX31_01480.
Glycine <=> L-Serine. 5,10-Methylenetetrahydrofolate + Glycine + H2O <=> Tetrahydrofolate + L-Serine (R00945, EC 2.1.2.1). Catalysed by glycine hydroxymethyltransferase: NFX31_04395.
Prunasin => Mandelonitrile. Prunasin + H2O <=> Mandelonitrile + D-Glucose (R02558, EC 3.2.1.21). Catalysed by beta-glucosidase: NFX31_10565, NFX31_14680, NFX31_15275, NFX31_01425; beta-glucosidase: NFX31_07485, NFX31_01480.
Amygdalin => Prunasin. Prunasin + D-Glucose <=> Amygdalin + H2O (R02985, EC 3.2.1.21). Catalysed by beta-glucosidase: NFX31_10565, NFX31_14680, NFX31_15275, NFX31_01425; beta-glucosidase: NFX31_07485, NFX31_01480.
Lotaustralin => (2R)-2-Hydroxy-2-methylbutanenitrile. Lotaustralin + H2O <=> (2R)-2-Hydroxy-2-methylbutanenitrile + beta-D-Glucose (R10039, EC 3.2.1.21). Catalysed by beta-glucosidase: NFX31_10565, NFX31_14680, NFX31_15275, NFX31_01425; beta-glucosidase: NFX31_07485, NFX31_01480.
Linamarin => Acetone cyanohydrin. Linamarin + H2O <=> Acetone cyanohydrin + beta-D-Glucose (R10040, EC 3.2.1.21). Catalysed by beta-glucosidase: NFX31_10565, NFX31_14680, NFX31_15275, NFX31_01425; beta-glucosidase: NFX31_07485, NFX31_01480.
